Organism: Leptospira gomenensis. Proteins placed by automatic annotation (unreviewed entries).

Sub-pathway: menaquinol from 1,4-dihydroxy-2-naphthoate
Step 2 of 2: demethylmenaquinone methyltransferase (EC 2.1.1.163). Genes: menG (EHQ17_10115, A0A5F1YQP8)
  a 2-demethylmenaquinol + S-adenosyl-L-methionine = a menaquinol + S-adenosyl-L-homocysteine + H(+) [RHEA:42640]

Not placed at a step:
Member: 5,8-dihydroxy-2-naphthoate synthase (EC 4.1.99.29). Genes: mqnD (EHQ17_01640, A0A5F1YXP0)
  cyclic dehypoxanthinylfutalosinate = 1,4-dihydroxy-6-naphthoate + dihydroxyacetone [RHEA:33087]
Member: chorismate dehydratase (EC 4.2.1.151). Genes: mqnA (EHQ17_08595, A0A5F1YB36)
  chorismate = 3-[(1-carboxyvinyl)-oxy]benzoate + H2O [RHEA:40051]

Pathway: menaquinone biosynthesis (quinol/quinone metabolism) in Leptospira gomenensis.
